# Multi-process regulation > phosphatidylinositol and inositol phosphate system > biosynthesis > phosphatidylinositol kinase activities

Organism: Oryza sativa Japonica Group
Source: MapMan bin assignment (MapMan store resource 541)

Multi-process regulation > phosphatidylinositol and inositol phosphate system > biosynthesis > phosphatidylinositol kinase activities > phosphatidylinositol 3-kinase (VPS34) (2):
- LOC4337982 (phosphatidylinositol 3-kinase, root isoform)
- LOC4345232 (phosphatidylinositol 3-kinase, root isoform)

Multi-process regulation > phosphatidylinositol and inositol phosphate system > biosynthesis > phosphatidylinositol kinase activities > phosphatidylinositol 4-phosphate 5-kinase (PIP5K) (9):
- LOC4331188 (phosphatidylinositol 4-phosphate 5-kinase 9)
- LOC4332323 (phosphatidylinositol 4-phosphate 5-kinase 1)
- LOC4333833 (phosphatidylinositol 4-phosphate 5-kinase 1-like)
- LOC4333853 (phosphatidylinositol 4-phosphate 5-kinase 1)
- LOC4344166 (phosphatidylinositol 4-phosphate 5-kinase 6)
- LOC4351470 (phosphatidylinositol 4-phosphate 5-kinase 6)
- LOC9267438 (phosphatidylinositol 4-phosphate 5-kinase 6)
- LOC9269201 (phosphatidylinositol 4-phosphate 5-kinase 4)
- LOC9269628 (phosphatidylinositol 4-phosphate 5-kinase 6)

Multi-process regulation > phosphatidylinositol and inositol phosphate system > biosynthesis > phosphatidylinositol kinase activities > phosphatidylinositol 4-kinase complex (13):
LOC136351250, LOC4325109, LOC4328275, LOC4330920, LOC4331555, LOC4331967, LOC4332616, LOC4333883, LOC4333940, LOC4342686, LOC4349887, LOC4351154, LOC4352544

Multi-process regulation > phosphatidylinositol and inositol phosphate system > biosynthesis > phosphatidylinositol kinase activities > phosphatidylinositol 4-kinase (PI4K-beta) (1):
LOC9267129

Multi-process regulation > phosphatidylinositol and inositol phosphate system > biosynthesis > phosphatidylinositol kinase activities > phosphatidylinositol 4-kinase (PI4K-gamma) (9):
LOC4337337 LOC4326274 LOC4329058 LOC4340766 LOC4340951 LOC4347357 LOC4345898 LOC4339785 LOC9266535

Identifier: 27.6.1.4
Parent bin: Multi-process regulation > phosphatidylinositol and inositol phosphate system > biosynthesis
Child terms with annotated genes: Multi-process regulation > phosphatidylinositol and inositol phosphate system > biosynthesis > phosphatidylinositol kinase activities > phosphatidylinositol 3-kinase (VPS34) (2); Multi-process regulation > phosphatidylinositol and inositol phosphate system > biosynthesis > phosphatidylinositol kinase activities > phosphatidylinositol 4-phosphate 5-kinase (PIP5K) (9); Multi-process regulation > phosphatidylinositol and inositol phosphate system > biosynthesis > phosphatidylinositol kinase activities > phosphatidylinositol 4-kinase complex (13); Multi-process regulation > phosphatidylinositol and inositol phosphate system > biosynthesis > phosphatidylinositol kinase activities > phosphatidylinositol 4-kinase (PI4K-beta) (1); Multi-process regulation > phosphatidylinositol and inositol phosphate system > biosynthesis > phosphatidylinositol kinase activities > phosphatidylinositol 4-kinase (PI4K-gamma) (9)
